EMBL GEMs Meiothermus cerbereus DSM 11376: Nucleotide Metabolism
Organism: Meiothermus cerbereus DSM 11376
3 reactions and 3 genes.
The model file names no subsystems; reactions are grouped by the subsystem or pathway that their identifiers have in BiGG, VMH, KEGG or MetaCyc, so a group may be only a fragment of its pathway.

1. Adenylate kinase (Inorganic triphosphate), EC 2.7.4.3
   AMP + Inorganic triphosphate ⇌ ADP + Diphosphate  (cytosol)
   Genes: WP_027876091.1

2. CTP synthase  NH3, EC 6.3.4.2
   ATP + Ammonium + UTP → ADP + CTP + 2 H+ + Phosphate  (cytosol)
   Genes: WP_027876637.1

3. 5-Methylcytosine aminohydrolase, EC 3.5.4.1
   H+ + H2O + 5-Methylcytosine ⇌ Ammonium + Thymine  (cytosol)
   Genes: WP_027876253.1

Genes: WP_027876091.1, WP_027876637.1, WP_027876253.1